A KEGG organism pathway
Organism: Azospirillum thiophilum (Prokaryotes > Bacteria > Alphaproteobacteria > Azospirillum)
Genes are placed on KEGG's reference pathway by orthology. The organism may not use every step.

## Reaction sequence 1
(1) CO2 + D-Ribulose 1,5-bisphosphate => 3-Phospho-D-glycerate. D-Ribulose 1,5-bisphosphate + CO2 + H2O <=> 2 3-Phospho-D-glycerate (R00024, EC 4.1.1.39). Catalysed by ribulose-bisphosphate carboxylase large chain: rbcL (AL072_16570); ribulose-bisphosphate carboxylase small chain: AL072_16575.
(2) 3-Phospho-D-glycerate => 3-Phospho-D-glyceroyl phosphate. ATP + 3-Phospho-D-glycerate <=> ADP + 3-Phospho-D-glyceroyl phosphate (R01512, EC 2.7.2.3). Catalysed by phosphoglycerate kinase: pgk (AL072_02010).
(3) 3-Phospho-D-glyceroyl phosphate => D-Glyceraldehyde 3-phosphate. D-Glyceraldehyde 3-phosphate + Orthophosphate + NAD+ <=> 3-Phospho-D-glyceroyl phosphate + NADH + H+ (R01061, EC 1.2.1.12). Catalysed by glyceraldehyde 3-phosphate dehydrogenase (phosphorylating): gapA (AL072_09105), gapA (AL072_27215).
(4) D-Glyceraldehyde 3-phosphate <=> Glycerone phosphate (R01015, EC 5.3.1.1). Catalysed by triosephosphate isomerase (TIM): AL072_12890.
(5) D-Glyceraldehyde 3-phosphate + Glycerone phosphate => D-Fructose 1,6-bisphosphate. D-Fructose 1,6-bisphosphate <=> Glycerone phosphate + D-Glyceraldehyde 3-phosphate (R01068, EC 4.1.2.13). Catalysed by fructose-bisphosphate aldolase, class II: AL072_16600; fructose-bisphosphate aldolase, class I: AL072_09080.
(6) D-Fructose 1,6-bisphosphate => D-Fructose 6-phosphate. D-Fructose 1,6-bisphosphate + H2O <=> D-Fructose 6-phosphate + Orthophosphate (R00762, EC 3.1.3.11). Catalysed by fructose-1,6-bisphosphatase I / sedoheptulose-1,7-bisphosphatase: AL072_16585; fructose-1,6-bisphosphatase II / sedoheptulose-1,7-bisphosphatase: glpX (AL072_10000).
(7) D-Fructose 6-phosphate + D-Glyceraldehyde 3-phosphate <=> D-Erythrose 4-phosphate + D-Xylulose 5-phosphate (R01067, EC 2.2.1.1). Catalysed by transketolase: AL072_09110, AL072_16595, AL072_26045, AL072_26050, AL072_26080.
(8) D-Erythrose 4-phosphate + Glycerone phosphate => Sedoheptulose 1,7-bisphosphate. Sedoheptulose 1,7-bisphosphate <=> Glycerone phosphate + D-Erythrose 4-phosphate (R01829, EC 4.1.2.13). Catalysed by fructose-bisphosphate aldolase, class II: AL072_16600; fructose-bisphosphate aldolase, class I: AL072_09080.
(9) From the product of step 7: D-Erythrose 4-phosphate + D-Fructose 6-phosphate => Sedoheptulose 7-phosphate + D-Glyceraldehyde 3-phosphate. Sedoheptulose 7-phosphate + D-Glyceraldehyde 3-phosphate <=> D-Erythrose 4-phosphate + D-Fructose 6-phosphate (R08575, EC 2.2.1.2). Catalysed by transaldolase: AL072_06420.
(10) From the product of step 8: Sedoheptulose 1,7-bisphosphate => Sedoheptulose 7-phosphate. Sedoheptulose 1,7-bisphosphate + H2O <=> Sedoheptulose 7-phosphate + Orthophosphate (R01845, EC 3.1.3.11, 3.1.3.37). Catalysed by fructose-1,6-bisphosphatase I / sedoheptulose-1,7-bisphosphatase: AL072_16585; fructose-1,6-bisphosphatase II / sedoheptulose-1,7-bisphosphatase: glpX.
(11) Sedoheptulose 7-phosphate + D-Glyceraldehyde 3-phosphate <=> D-Ribose 5-phosphate + D-Xylulose 5-phosphate (R01641, EC 2.2.1.1). Catalysed by transketolase: AL072_09110, AL072_16595, AL072_26045, AL072_26050, AL072_26080.
(12) D-Ribose 5-phosphate <=> D-Ribulose 5-phosphate (R01056, EC 5.3.1.6). Catalysed by ribose 5-phosphate isomerase B: AL072_09310.
(13) From the product of step 11: D-Xylulose 5-phosphate => D-Ribulose 5-phosphate. D-Ribulose 5-phosphate <=> D-Xylulose 5-phosphate (R01529, EC 5.1.3.1). Catalysed by ribulose-phosphate 3-epimerase: AL072_12295.
(14) D-Ribulose 5-phosphate => D-Ribulose 1,5-bisphosphate. ATP + D-Ribulose 5-phosphate <=> ADP + D-Ribulose 1,5-bisphosphate (R01523, EC 2.7.1.19). Catalysed by phosphoribulokinase: AL072_16590.

## Reaction sequence 2
(1) Phosphoenolpyruvate + CO2 => Oxaloacetate. Orthophosphate + Oxaloacetate <=> H2O + Phosphoenolpyruvate + CO2 (R00345, EC 4.1.1.31). Catalysed by phosphoenolpyruvate carboxylase: AL072_28965.
(2) Oxaloacetate => (S)-Malate. (S)-Malate + NAD+ <=> Oxaloacetate + NADH + H+ (R00342, EC 1.1.1.37). Catalysed by malate dehydrogenase: AL072_02315.

## Reaction sequence 3
(1) (S)-Malate <=> Pyruvate + CO2. (S)-Malate + NADP+ <=> Pyruvate + CO2 + NADPH + H+ (R00216, EC 1.1.1.40). Catalysed by malate dehydrogenase (oxaloacetate-decarboxylating)(NADP+): AL072_04450, AL072_19830.
(2) Pyruvate => Phosphoenolpyruvate. ATP + Pyruvate + Orthophosphate <=> AMP + Phosphoenolpyruvate + Diphosphate (R00206, EC 2.7.9.1). Catalysed by pyruvate, orthophosphate dikinase: AL072_02390, AL072_20875.

The pathway described above: Carbon fixation in photosynthetic organisms - Azospirillum thiophilum
KEGG pathway ati00710
Class: Metabolism > Energy metabolism

## Modules complete in this genome
  CAM (Crassulacean acid metabolism), dark (M00168)
  Reductive pentose phosphate cycle (Calvin cycle) (M00165)
  CAM (Crassulacean acid metabolism), light (M00169)
